699240.12 (emmamglass/Bacterial_Pathogens_GENRE_Database): Fructose and mannose metabolism
Organism: Candidatus Lachnocurva vaginae
10 reactions and 20 genes.
The model file names no subsystems; reactions are grouped by the subsystem or pathway that their identifiers have in BiGG, VMH, KEGG or MetaCyc, so a group may be only a fragment of its pathway.
Gene identifiers with a prefix, such as arf:AR1Y2_0323, appear to be sequence matches in KEGG and can belong to other species.

- D-Allose 6-phosphate ⇌ Allulose 6-phosphate in the cytosol. D-Allose-6-Phosphate Aldose-Ketose-Isomerase (EC 5.3.1.-), encoded by arf:AR1Y2_0323 or ehl:EHLA_0120.
- D-Mannitol + Protein N-pros-phosphohistidine ⇌ 1-O-phosphonato-D-mannitol + Protein histidine in the cytosol. Protein-N(pai)-phosphohistidine:sugar N(pai)-phosphotransferase (EC 2.7.1.69), encoded by dat:HRM2_08670 or acg:AWM71_03770.
- D-Fructose + Protein N-pros-phosphohistidine ⇌ D-fructose-1-phosphate + Protein histidine in the cytosol. Protein-N(pai)-phosphohistidine:sugar N(pai)-phosphotransferase (EC 2.7.1.69), encoded by coo:CCU_13520 or tit:Thit_2024 or spoa:EQM13_03335 or hmn:HM131_04615 or ssa:SSA_0222.
- D-fructose-1-phosphate ⇌ D-Glyceraldehyde + Glycerone-phosphate in the cytosol. D-Fructose 1-phosphate D-glyceraldehyde-3-phosphate-lyase (EC 4.1.2.13), encoded by rix:RO1_24870.
- ATP + D-fructose-1-phosphate ⇌ ADP + H+ + D-fructose-1,6-bisphosphate in the cytosol. Fructose-1-Phosphate Kinase (EC 2.7.1.56), encoded by rix:RO1_31620.
- beta-D-Mannose + Protein N-pros-phosphohistidine ⇌ D-mannose-6-phosphate + Protein histidine in the cytosol. Protein-N(pai)-phosphohistidine:sugar N(pai)-phosphotransferase (EC 2.7.1.69), encoded by sgo:SGO_1891 or ess:ATZ33_03720 or asan:AWM72_03515 or lfm:LF20184_09875 or cac:CA_P0066.
- D-mannose-6-phosphate ⇌ 6-O-phosphonato-beta-D-fructofuranose in the cytosol. D-mannose-6-phosphate aldose-ketose-isomerase (EC 5.3.1.8), encoded by apr:Apre_0141.
- ATP + D-Fructose ⇌ ADP + H+ + 6-O-phosphonato-beta-D-fructofuranose in the cytosol. ATP:D-fructose 6-phosphotransferase (EC 2.7.1.1, 2.7.1.4), encoded by rum:CK1_23460.
- Levan + H2O ⇌ D-Fructose in the cytosol. beta-D-Fructan fructohydrolase (EC 3.2.1.80), encoded by cpat:CLPA_c07400.
- D-Mannose1-phosphate + GTP → PPi + GDP-mannose in the cytosol. Mannose-1-Phosphate Guanylyltransferase (EC 2.7.7.13), encoded by ful:C4N20_04100.

Genes: arf:AR1Y2_0323, ehl:EHLA_0120, dat:HRM2_08670, acg:AWM71_03770, coo:CCU_13520, tit:Thit_2024, spoa:EQM13_03335, hmn:HM131_04615, ssa:SSA_0222, apr:Apre_0141, rum:CK1_23460, sgo:SGO_1891, ess:ATZ33_03720, asan:AWM72_03515, lfm:LF20184_09875, cac:CA_P0066, rix:RO1_24870, cpat:CLPA_c07400, ful:C4N20_04100, rix:RO1_31620